Cholesterol biosynthesis I

Organism: Solanum lycopersicum
Source: Plant Reactome R-SLY-1119559; GO: obsolete cholesterol biosynthetic process via lathosterol (GO:0033490)

Inferred computationally, by protein orthology, from the curated rice pathway; names of forms and residue numbers follow that pathway's proteins.

Part of: Fatty acid and lipid metabolism

Steps, following the curated links (steps without a link are placed after those that make their inputs):

(1) 4,4-dimethyl-5alpha-cholesta-8,24-dien-3-beta-ol+NAD(P)H+O2->4alpha-hydroxymethyl-4beta-methyl-5alpha-cholesta-8,24-dien-3beta-ol+NAD(P)++H2O
Inputs: 4,4-dimethyl-5alpha-cholesta-8,24-dien-3-beta-ol + NAD(P)H + O2
Outputs: 4alpha-hydroxymethyl-4beta-methyl-5alpha-cholesta-8,24-dien-3beta-ol + NAD(P)+ + H2O
Compartment: cytosol
Where:
  NAD(P)H = any of NADH, NADPH
  NAD(P)+ = any of NAD+, NADP+
Next: step 2

(2) 4alpha-hydroxymethyl-4beta-methyl-5alpha-cholesta-8,24-dien-3beta-ol+NAD(P)H+O2->4alpha-formyl-4beta-methyl-5alpha-cholesta-8,24-dien-3beta-ol+NAD(P)++H2O
Inputs: 4alpha-hydroxymethyl-4beta-methyl-5alpha-cholesta-8,24-dien-3beta-ol + O2 + NAD(P)H
Outputs: 4alpha-formyl-4beta-methyl-5alpha-cholesta-8,24-dien-3beta-ol + NAD(P)+ + 2 H2O
Compartment: cytosol
Next: step 3

(3) 4alpha-formyl-4beta-methyl-5alpha-cholesta-8,24-dien-3beta-ol+NAD(P)H+O2->4alpha-carboxy-4beta-methyl-5alpha-cholesta-8,24-dien-3beta-ol+NAD(P)++H2O
Inputs: 4alpha-formyl-4beta-methyl-5alpha-cholesta-8,24-dien-3beta-ol + NAD(P)H + O2
Outputs: 4alpha-carboxy-4beta-methyl-5alpha-cholesta-8,24-dien-3beta-ol + NAD(P)+ + H2O
Compartment: cytosol
Catalyst: Homologues of fatty acid hydroxylase (LOC_OS11G48020.1), C-4 methylsterol oxidase activity (EC 1.14.18.9)
Where:
  Homologues of fatty acid hydroxylase (LOC_OS11G48020.1) = any of LOC100736533, SMO4

(4) 4-alpha-methyl zymosterol+NAD(P)H+O2->4alpha-hydroxymethyl-5alpha-cholesta-8,24-dien-3beta-ol+NAD(P)++H2O
Inputs: 4-alpha-methyl zymosterol + NAD(P)H + O2
Outputs: 4alpha-hydroxymethyl-5alpha-cholesta-8,24-dien-3beta-ol + NAD(P)+ + H2O
Compartment: cytosol
Next: step 5

(5) 4alpha-hydroxymethyl-5alpha-cholesta-8,24-dien-3beta-ol+NAD(P)H+O2->4alpha-formyl-5alpha-cholesta-8,24-dien-3beta-ol+NAD(P)++H2O
Inputs: 4alpha-hydroxymethyl-5alpha-cholesta-8,24-dien-3beta-ol + NAD(P)H + O2
Outputs: 4alpha-formyl-5alpha-cholesta-8,24-dien-3beta-ol + NAD(P)+ + 2 H2O
Compartment: cytosol
Next: step 6

(6) 4alpha-formyl-5alpha-cholesta-8,24-dien-3beta-ol+NAD(P)H+O2->4alpha-carboxy-5alpha-cholesta-8,24-dien-3beta-ol+NAD(P)++H2O
Inputs: 4alpha-formyl-5alpha-cholesta-8,24-dien-3beta-ol + NAD(P)H + O2
Outputs: 4alpha-carboxy-5alpha-cholesta-8,24-dien-3beta-ol + NAD(P)+ + H2O
Compartment: cytosol

(7) Farnesyl-diphosphate farnesyltransferase
Inputs: FAPP
Outputs: PPi + PSQPP
Compartment: cytosol
Catalyst: Homologues of squalene synthetase (LOC_OS07G10130.1), obsolete farnesyl-diphosphate farnesyltransferase activity (EC 2.5.1.21)
Where:
  FAPP = 2-trans,6-trans-farnesyl diphosphate(3-)
  PSQPP = presqualene diphosphate
  Homologues of squalene synthetase (LOC_OS07G10130.1) = any of SQS4, Solyc10g079040.2, Solyc10g054130.2, SQS1
Next: step 8

(8) presqualene diphosphate+NAD(P)H->squalene+NAD(P)++diphosphate
Inputs: PSQPP + NAD(P)H
Outputs: SQNE + NAD(P)+ + PPi
Compartment: cytosol
Catalyst: Homologues of squalene synthetase (LOC_OS07G10130.1), obsolete farnesyl-diphosphate farnesyltransferase activity (EC 2.5.1.21)
Where:
  SQNE = squalene

(9) zymosterol->5alpha-cholesta-7,24-dien-3beta-ol
Inputs: ZSOL
Outputs: 5alpha-cholesta-7,24-dien-3beta-ol
Compartment: cytosol
Catalyst: HYD1, cholestenol delta-isomerase activity (EC 5.3.3.5)
Where:
  ZSOL = zymosterol

Members (7): HYD1, LOC100736533, SMO4, SQS1, SQS4, Solyc10g054130.2, Solyc10g079040.2